Menaquinone biosynthesis in Mycolicibacterium chubuense

Class: Quinol/quinone metabolism. Proteins placed by automatic annotation (unreviewed entries).

Sub-pathway: menaquinol from 1,4-dihydroxy-2-naphthoate
Step 1 of 2: 1,4-dihydroxy-2-naphthoate polyprenyltransferase (EC 2.5.1.74). Genes: menA (MCHUDSM44219_05211, A0A0J6VPZ2)
  an all-trans-polyprenyl diphosphate + 1,4-dihydroxy-2-naphthoate + H(+) = a 2-demethylmenaquinol + CO2 + diphosphate [RHEA:26478]
Step 2 of 2: demethylmenaquinone methyltransferase (EC 2.1.1.163). Genes: ubiE_4 (MCHUDSM44219_04757, A0A0J6VNZ6)
  a 2-demethylmenaquinol + S-adenosyl-L-methionine = a menaquinol + S-adenosyl-L-homocysteine + H(+) [RHEA:42640]

Not placed at a step:
Member: o-succinylbenzoate synthase (EC 4.2.1.113). Genes: ykfB (MCHUDSM44219_04768, A0A0J6YIS5)
  (1R,6R)-6-hydroxy-2-succinyl-cyclohexa-2,4-diene-1-carboxylate = 2-succinylbenzoate + H2O [RHEA:10196]
Member: 2-succinyl-5-enolpyruvyl-6-hydroxy-3-cyclohexene-1-carboxylic-acid synthase (EC 2.2.1.9). Genes: menD (MCHUDSM44219_04764, A0A0J6VTI4)
  isochorismate + 2-oxoglutarate + H(+) = 5-enolpyruvoyl-6-hydroxy-2-succinyl-cyclohex-3-ene-1-carboxylate + CO2 [RHEA:25593]
Member: 1,4-dihydroxy-2-naphthoyl-CoA synthase (EC 4.1.3.36). Genes: menB_3 (MCHUDSM44219_04784, A0A0J6VTK2)
  2-succinylbenzoyl-CoA + H(+) = 1,4-dihydroxy-2-naphthoyl-CoA + H2O [RHEA:26562]
